Protein neddylation in Phallusia mammillata

Class: Protein modification. Proteins placed by automatic annotation (unreviewed entries).

Other members. Genes: Nae1 (A0A6F9DM29), Uba3 (A0A6F9DW72)
